# Protein biosynthesis > translation initiation > Pre-Initiation Complex (PIC) module > eIF2 Met-tRNA binding factor activity > eIF2 Met-tRNA binding factor complex > component eIF2-gamma

Organism: Calamus simplicifolius
Source: MapMan bin assignment (PLAZA 5.0)

Genes assigned to this bin (2):
- CALSI_Maker00007545
- CALSI_Maker00005874

Identifier: 17.4.1.2.1.3
Parent bin: Protein biosynthesis > translation initiation > Pre-Initiation Complex (PIC) module > eIF2 Met-tRNA binding factor activity > eIF2 Met-tRNA binding factor complex
